Isoprenoid biosynthesis in Sphaerochaeta pleomorpha Grapes

Genome GCF_000236685.1 (Spirochaetota); 11 of 18 orthologous groups present.

- GpsA, Glycerol-3-phosphate dehydrogenase (COG0240; EC 1.1.1.94): SPIGRAPES_RS06895 (WP_014270048.1, 322 aa)
- DAK1, Dihydroxyacetone kinase (COG2376; EC 2.7.1.29;EC 2.7.1.121): SPIGRAPES_RS00880 (WP_014268892.1, 207 aa), SPIGRAPES_RS00885 (WP_014268893.1, 336 aa), SPIGRAPES_RS08630 (WP_014270377.1, 207 aa), SPIGRAPES_RS08635 (WP_014270378.1, 335 aa), SPIGRAPES_RS16840 (WP_014270368.1, 580 aa)
- GldA, Glycerol dehydrogenase (COG0371; EC 1.1.1.6): SPIGRAPES_RS04105 (WP_014269506.1, 365 aa), SPIGRAPES_RS07335 (WP_014270137.1, 420 aa)
- Idi, Isopentenyldiphosphate isomerase (COG1443; EC 5.3.3.2): SPIGRAPES_RS11555 (WP_014270933.1, 194 aa)
- Dxr, 1-deoxy-D-xylulose 5-phosphate reductoisomerase (COG0743; EC 1.1.1.267): SPIGRAPES_RS03210 (WP_014269339.1, 371 aa)
- IspA, Geranylgeranyl pyrophosphate synthase (COG0142; EC 2.5.1.10): SPIGRAPES_RS04070 (WP_014269499.1, 329 aa), SPIGRAPES_RS16060 (WP_172635104.1, 346 aa)
- IspD, 2-C-methyl-D-erythritol 4-phosphate cytidylyltransferase (COG1211; EC 2.7.7.60): SPIGRAPES_RS06165 (WP_014269908.1, 270 aa), SPIGRAPES_RS07790 (WP_014270224.1, 240 aa)
- IspE, 4-diphosphocytidyl-2-C-methyl-D-erythritol 2-phosphate synthase (COG1947; EC 2.7.1.148): SPIGRAPES_RS15000 (WP_014271605.1, 293 aa)
- IspF, 2-C-methyl-D-erythritol 2,4-cyclodiphosphate synthase (COG0245; EC 4.6.1.12): SPIGRAPES_RS06170 (WP_014269909.1, 160 aa)
- IspG, 4-hydroxy-3-methylbut-2-enyl diphosphate synthase IspG/GcpE (COG0821; EC 1.17.7.1;EC 1.17.7.3): SPIGRAPES_RS01735 (WP_014269058.1, 347 aa)
- IspH, 4-Hydroxy-3-methylbut-2-enyl diphosphate reductase IspH (COG0761; EC 1.17.7.4): SPIGRAPES_RS10395 (WP_014270714.1, 286 aa)
Not found in this genome: GlpA (COG0578), PksG (COG3425), HMG1 (COG1257), ERG12 (COG1577), ERG8 (COG3890), MVD1 (COG3407), LldD (COG1304)
